Coenzyme A biosynthesis in Crenobacter intestini

Class: Cofactor biosynthesis. Proteins placed by automatic annotation (unreviewed entries).

Sub-pathway: CoA from (R)-pantothenate
Step 1 of 5: pantothenate kinase (EC 2.7.1.33). Genes: coaX (E5K04_11180, A0A4T0URR0)
  (R)-pantothenate + ATP = (R)-4'-phosphopantothenate + ADP + H(+) [RHEA:16373]
Step 3 of 5: phosphopantothenoylcysteine decarboxylase (EC 4.1.1.36); phosphopantothenate--cysteine ligase (CTP) (EC 6.3.2.5). Genes: coaBC (E5K04_09760, A0A4T0UT65)
  N-[(R)-4-phosphopantothenoyl]-L-cysteine + H(+) = (R)-4'-phosphopantetheine + CO2 [RHEA:16793]
  (R)-4'-phosphopantothenate + L-cysteine + CTP = N-[(R)-4-phosphopantothenoyl]-L-cysteine + CMP + diphosphate + H(+) [RHEA:19397]
Step 4 of 5: pantetheine-phosphate adenylyltransferase (EC 2.7.7.3). Genes: coaD (E5K04_09310, A0A4T0UU91)
  (R)-4'-phosphopantetheine + ATP + H(+) = 3'-dephospho-CoA + diphosphate [RHEA:19801]
Step 5 of 5: dephospho-CoA kinase (EC 2.7.1.24). Genes: coaE (E5K04_14355, A0A4T0UKD1)
  3'-dephospho-CoA + ATP = ADP + CoA + H(+) [RHEA:18245]
